Glycerolipid metabolism in Oncorhynchus kisutch (part 2 of 3)

Class: Lipid metabolism. Proteins placed by automatic annotation (unreviewed entries).

Member: diacylglycerol O-acyltransferase (EC 2.3.1.20); retinol O-fatty-acyltransferase (EC 2.3.1.76). Genes: DGAT1 (A0A8C7DBT0)
  2-(9Z-octadecenoyl)-glycerol + (9Z)-octadecenoyl-CoA = 1,2-di-(9Z-octadecenoyl)-sn-glycerol + CoA [RHEA:37911]
  1-(9Z-octadecenoyl)-glycerol + (9Z)-octadecenoyl-CoA = 1,2-di-(9Z-octadecenoyl)-glycerol + CoA [RHEA:37915]
  an acyl-CoA + a 1,2-diacyl-sn-glycerol = a triacyl-sn-glycerol + CoA [RHEA:10868]
  1,3-di-(9Z-octadecenoyl)-glycerol + (9Z)-octadecenoyl-CoA = 1,2,3-tri-(9Z-octadecenoyl)-glycerol + CoA [RHEA:38435]
  1,2-di-(9Z-octadecenoyl)-sn-glycerol + hexadecanoyl-CoA = 1,2-di-(9Z)-octadecenoyl-3-hexadecanoyl-sn-glycerol + CoA [RHEA:38163]
  hexadecane-1,2-diol + 2 hexadecanoyl-CoA = 1,2-O,O-dihexadecanoyl-1,2-hexadecanediol + 2 CoA [RHEA:38211]
  13-cis-retinol + hexadecanoyl-CoA = 13-cis-retinyl hexadecanoate + CoA [RHEA:55296]
  all-trans-retinol + an acyl-CoA = an all-trans-retinyl ester + CoA [RHEA:11488]
  1-O-(9Z-octadecenyl)-glycerol + (9Z)-octadecenoyl-CoA = 1-O-(9Z-octadecyl)-3-(9Z-octadecenoyl)-glycerol + CoA [RHEA:55340]
  hexadecane-1,2-diol + hexadecanoyl-CoA = 2-hydroxyhexadecyl hexadecanoate + CoA [RHEA:38171]
  1-O-(9Z-octadecyl)-3-(9Z-octadecenoyl)-glycerol + (9Z)-octadecenoyl-CoA = 1-O-(9Z-octadecenyl)-2,3-di-(9Z-octadecenoyl)glycerol + CoA [RHEA:55344]
  hexadecan-1-ol + hexadecanoyl-CoA = hexadecyl hexadecanoate + CoA [RHEA:38167]
  1,2-di-(9Z-octadecenoyl)-sn-glycerol + (9Z)-octadecenoyl-CoA = 1,2,3-tri-(9Z-octadecenoyl)-glycerol + CoA [RHEA:38219]
  1-octadecanoyl-2-(5Z,8Z,11Z,14Z-eicosatetraenoyl)-sn-glycerol + (9Z)-octadecenoyl-CoA = 1-octadecanoyl-2-(5Z,8Z,11Z,14Z)-eicosatetraenoyl-3-(9Z)-octadecenoyl-sn-glycerol + CoA [RHEA:38307]
  2-(9Z-octadecenoyl)-glycerol + hexadecanoyl-CoA = 1-hexadecanoyl-2-(9Z-octadecenoyl)-sn-glycerol + CoA [RHEA:38071]
  2,3-di-(9Z)-octadecenoyl-sn-glycerol + (9Z)-octadecenoyl-CoA = 1,2,3-tri-(9Z-octadecenoyl)-glycerol + CoA [RHEA:38439]
  1,2-di-(9Z-octadecenoyl)-glycerol + (9Z)-octadecenoate + H(+) = 1,2,3-tri-(9Z-octadecenoyl)-glycerol + H2O [RHEA:38379]
  all-trans-retinol + hexadecanoyl-CoA = all-trans-retinyl hexadecanoate + CoA [RHEA:38175]
Member: diacylglycerol O-acyltransferase (EC 2.3.1.20); retinol O-fatty-acyltransferase (EC 2.3.1.76). Genes: DGAT1 (A0A8C7MA20)
  2-(9Z-octadecenoyl)-glycerol + (9Z)-octadecenoyl-CoA = 1,2-di-(9Z-octadecenoyl)-sn-glycerol + CoA [RHEA:37911]
  1-(9Z-octadecenoyl)-glycerol + (9Z)-octadecenoyl-CoA = 1,2-di-(9Z-octadecenoyl)-glycerol + CoA [RHEA:37915]
  all-trans-retinol + hexadecanoyl-CoA = all-trans-retinyl hexadecanoate + CoA [RHEA:38175]
  an acyl-CoA + a 1,2-diacyl-sn-glycerol = a triacyl-sn-glycerol + CoA [RHEA:10868]
  1,3-di-(9Z-octadecenoyl)-glycerol + (9Z)-octadecenoyl-CoA = 1,2,3-tri-(9Z-octadecenoyl)-glycerol + CoA [RHEA:38435]
  2,3-di-(9Z)-octadecenoyl-sn-glycerol + (9Z)-octadecenoyl-CoA = 1,2,3-tri-(9Z-octadecenoyl)-glycerol + CoA [RHEA:38439]
  1,2-di-(9Z-octadecenoyl)-sn-glycerol + hexadecanoyl-CoA = 1,2-di-(9Z)-octadecenoyl-3-hexadecanoyl-sn-glycerol + CoA [RHEA:38163]
  1-O-(9Z-octadecyl)-3-(9Z-octadecenoyl)-glycerol + (9Z)-octadecenoyl-CoA = 1-O-(9Z-octadecenyl)-2,3-di-(9Z-octadecenoyl)glycerol + CoA [RHEA:55344]
  all-trans-retinol + an acyl-CoA = an all-trans-retinyl ester + CoA [RHEA:11488]
  2-(9Z-octadecenoyl)-glycerol + hexadecanoyl-CoA = 1-hexadecanoyl-2-(9Z-octadecenoyl)-sn-glycerol + CoA [RHEA:38071]
  hexadecane-1,2-diol + hexadecanoyl-CoA = 2-hydroxyhexadecyl hexadecanoate + CoA [RHEA:38171]
  1,2-di-(9Z-octadecenoyl)-sn-glycerol + (9Z)-octadecenoyl-CoA = 1,2,3-tri-(9Z-octadecenoyl)-glycerol + CoA [RHEA:38219]
  13-cis-retinol + hexadecanoyl-CoA = 13-cis-retinyl hexadecanoate + CoA [RHEA:55296]
  hexadecan-1-ol + hexadecanoyl-CoA = hexadecyl hexadecanoate + CoA [RHEA:38167]
  hexadecane-1,2-diol + 2 hexadecanoyl-CoA = 1,2-O,O-dihexadecanoyl-1,2-hexadecanediol + 2 CoA [RHEA:38211]
  1,2-di-(9Z-octadecenoyl)-glycerol + (9Z)-octadecenoate + H(+) = 1,2,3-tri-(9Z-octadecenoyl)-glycerol + H2O [RHEA:38379]
  1-O-(9Z-octadecenyl)-glycerol + (9Z)-octadecenoyl-CoA = 1-O-(9Z-octadecyl)-3-(9Z-octadecenoyl)-glycerol + CoA [RHEA:55340]
  1-octadecanoyl-2-(5Z,8Z,11Z,14Z-eicosatetraenoyl)-sn-glycerol + (9Z)-octadecenoyl-CoA = 1-octadecanoyl-2-(5Z,8Z,11Z,14Z)-eicosatetraenoyl-3-(9Z)-octadecenoyl-sn-glycerol + CoA [RHEA:38307]
Member: retinol O-fatty-acyltransferase (EC 2.3.1.76); diacylglycerol O-acyltransferase (EC 2.3.1.20). Genes: DGAT1 (A0A8C7DAS1)
  2-(9Z-octadecenoyl)-glycerol + hexadecanoyl-CoA = 1-hexadecanoyl-2-(9Z-octadecenoyl)-sn-glycerol + CoA [RHEA:38071]
  all-trans-retinol + an acyl-CoA = an all-trans-retinyl ester + CoA [RHEA:11488]
  hexadecane-1,2-diol + 2 hexadecanoyl-CoA = 1,2-O,O-dihexadecanoyl-1,2-hexadecanediol + 2 CoA [RHEA:38211]
  hexadecane-1,2-diol + hexadecanoyl-CoA = 2-hydroxyhexadecyl hexadecanoate + CoA [RHEA:38171]
  hexadecan-1-ol + hexadecanoyl-CoA = hexadecyl hexadecanoate + CoA [RHEA:38167]
  1,2-di-(9Z-octadecenoyl)-sn-glycerol + (9Z)-octadecenoyl-CoA = 1,2,3-tri-(9Z-octadecenoyl)-glycerol + CoA [RHEA:38219]
  1-O-(9Z-octadecenyl)-glycerol + (9Z)-octadecenoyl-CoA = 1-O-(9Z-octadecyl)-3-(9Z-octadecenoyl)-glycerol + CoA [RHEA:55340]
  1,2-di-(9Z-octadecenoyl)-glycerol + (9Z)-octadecenoate + H(+) = 1,2,3-tri-(9Z-octadecenoyl)-glycerol + H2O [RHEA:38379]
  1,3-di-(9Z-octadecenoyl)-glycerol + (9Z)-octadecenoyl-CoA = 1,2,3-tri-(9Z-octadecenoyl)-glycerol + CoA [RHEA:38435]
  2-(9Z-octadecenoyl)-glycerol + (9Z)-octadecenoyl-CoA = 1,2-di-(9Z-octadecenoyl)-sn-glycerol + CoA [RHEA:37911]
  1-(9Z-octadecenoyl)-glycerol + (9Z)-octadecenoyl-CoA = 1,2-di-(9Z-octadecenoyl)-glycerol + CoA [RHEA:37915]
  an acyl-CoA + a 1,2-diacyl-sn-glycerol = a triacyl-sn-glycerol + CoA [RHEA:10868]
  all-trans-retinol + hexadecanoyl-CoA = all-trans-retinyl hexadecanoate + CoA [RHEA:38175]
  1-O-(9Z-octadecyl)-3-(9Z-octadecenoyl)-glycerol + (9Z)-octadecenoyl-CoA = 1-O-(9Z-octadecenyl)-2,3-di-(9Z-octadecenoyl)glycerol + CoA [RHEA:55344]
  1-octadecanoyl-2-(5Z,8Z,11Z,14Z-eicosatetraenoyl)-sn-glycerol + (9Z)-octadecenoyl-CoA = 1-octadecanoyl-2-(5Z,8Z,11Z,14Z)-eicosatetraenoyl-3-(9Z)-octadecenoyl-sn-glycerol + CoA [RHEA:38307]
  1,2-di-(9Z-octadecenoyl)-sn-glycerol + hexadecanoyl-CoA = 1,2-di-(9Z)-octadecenoyl-3-hexadecanoyl-sn-glycerol + CoA [RHEA:38163]
  2,3-di-(9Z)-octadecenoyl-sn-glycerol + (9Z)-octadecenoyl-CoA = 1,2,3-tri-(9Z-octadecenoyl)-glycerol + CoA [RHEA:38439]
  13-cis-retinol + hexadecanoyl-CoA = 13-cis-retinyl hexadecanoate + CoA [RHEA:55296]
Member: retinol O-fatty-acyltransferase (EC 2.3.1.76); diacylglycerol O-acyltransferase (EC 2.3.1.20). Genes: DGAT1 (A0A8C7DUK8)
  1,2-di-(9Z-octadecenoyl)-sn-glycerol + hexadecanoyl-CoA = 1,2-di-(9Z)-octadecenoyl-3-hexadecanoyl-sn-glycerol + CoA [RHEA:38163]
  2,3-di-(9Z)-octadecenoyl-sn-glycerol + (9Z)-octadecenoyl-CoA = 1,2,3-tri-(9Z-octadecenoyl)-glycerol + CoA [RHEA:38439]
  1-O-(9Z-octadecyl)-3-(9Z-octadecenoyl)-glycerol + (9Z)-octadecenoyl-CoA = 1-O-(9Z-octadecenyl)-2,3-di-(9Z-octadecenoyl)glycerol + CoA [RHEA:55344]
  2-(9Z-octadecenoyl)-glycerol + (9Z)-octadecenoyl-CoA = 1,2-di-(9Z-octadecenoyl)-sn-glycerol + CoA [RHEA:37911]
  1-(9Z-octadecenoyl)-glycerol + (9Z)-octadecenoyl-CoA = 1,2-di-(9Z-octadecenoyl)-glycerol + CoA [RHEA:37915]
  1-O-(9Z-octadecenyl)-glycerol + (9Z)-octadecenoyl-CoA = 1-O-(9Z-octadecyl)-3-(9Z-octadecenoyl)-glycerol + CoA [RHEA:55340]
  1-octadecanoyl-2-(5Z,8Z,11Z,14Z-eicosatetraenoyl)-sn-glycerol + (9Z)-octadecenoyl-CoA = 1-octadecanoyl-2-(5Z,8Z,11Z,14Z)-eicosatetraenoyl-3-(9Z)-octadecenoyl-sn-glycerol + CoA [RHEA:38307]
  1,3-di-(9Z-octadecenoyl)-glycerol + (9Z)-octadecenoyl-CoA = 1,2,3-tri-(9Z-octadecenoyl)-glycerol + CoA [RHEA:38435]
  1,2-di-(9Z-octadecenoyl)-glycerol + (9Z)-octadecenoate + H(+) = 1,2,3-tri-(9Z-octadecenoyl)-glycerol + H2O [RHEA:38379]
  2-(9Z-octadecenoyl)-glycerol + hexadecanoyl-CoA = 1-hexadecanoyl-2-(9Z-octadecenoyl)-sn-glycerol + CoA [RHEA:38071]
  all-trans-retinol + an acyl-CoA = an all-trans-retinyl ester + CoA [RHEA:11488]
  all-trans-retinol + hexadecanoyl-CoA = all-trans-retinyl hexadecanoate + CoA [RHEA:38175]
  an acyl-CoA + a 1,2-diacyl-sn-glycerol = a triacyl-sn-glycerol + CoA [RHEA:10868]
  hexadecane-1,2-diol + 2 hexadecanoyl-CoA = 1,2-O,O-dihexadecanoyl-1,2-hexadecanediol + 2 CoA [RHEA:38211]
  1,2-di-(9Z-octadecenoyl)-sn-glycerol + (9Z)-octadecenoyl-CoA = 1,2,3-tri-(9Z-octadecenoyl)-glycerol + CoA [RHEA:38219]
  hexadecane-1,2-diol + hexadecanoyl-CoA = 2-hydroxyhexadecyl hexadecanoate + CoA [RHEA:38171]
  hexadecan-1-ol + hexadecanoyl-CoA = hexadecyl hexadecanoate + CoA [RHEA:38167]
  13-cis-retinol + hexadecanoyl-CoA = 13-cis-retinyl hexadecanoate + CoA [RHEA:55296]
Member: retinol O-fatty-acyltransferase (EC 2.3.1.76); diacylglycerol O-acyltransferase (EC 2.3.1.20). Genes: DGAT1 (A0A8C7JR25)
  hexadecan-1-ol + hexadecanoyl-CoA = hexadecyl hexadecanoate + CoA [RHEA:38167]
  hexadecane-1,2-diol + 2 hexadecanoyl-CoA = 1,2-O,O-dihexadecanoyl-1,2-hexadecanediol + 2 CoA [RHEA:38211]
  1,2-di-(9Z-octadecenoyl)-glycerol + (9Z)-octadecenoate + H(+) = 1,2,3-tri-(9Z-octadecenoyl)-glycerol + H2O [RHEA:38379]
  all-trans-retinol + an acyl-CoA = an all-trans-retinyl ester + CoA [RHEA:11488]
  2-(9Z-octadecenoyl)-glycerol + hexadecanoyl-CoA = 1-hexadecanoyl-2-(9Z-octadecenoyl)-sn-glycerol + CoA [RHEA:38071]
  1-O-(9Z-octadecenyl)-glycerol + (9Z)-octadecenoyl-CoA = 1-O-(9Z-octadecyl)-3-(9Z-octadecenoyl)-glycerol + CoA [RHEA:55340]
  hexadecane-1,2-diol + hexadecanoyl-CoA = 2-hydroxyhexadecyl hexadecanoate + CoA [RHEA:38171]
  all-trans-retinol + hexadecanoyl-CoA = all-trans-retinyl hexadecanoate + CoA [RHEA:38175]
  an acyl-CoA + a 1,2-diacyl-sn-glycerol = a triacyl-sn-glycerol + CoA [RHEA:10868]
  1-O-(9Z-octadecyl)-3-(9Z-octadecenoyl)-glycerol + (9Z)-octadecenoyl-CoA = 1-O-(9Z-octadecenyl)-2,3-di-(9Z-octadecenoyl)glycerol + CoA [RHEA:55344]
  1-octadecanoyl-2-(5Z,8Z,11Z,14Z-eicosatetraenoyl)-sn-glycerol + (9Z)-octadecenoyl-CoA = 1-octadecanoyl-2-(5Z,8Z,11Z,14Z)-eicosatetraenoyl-3-(9Z)-octadecenoyl-sn-glycerol + CoA [RHEA:38307]
  13-cis-retinol + hexadecanoyl-CoA = 13-cis-retinyl hexadecanoate + CoA [RHEA:55296]
  1,3-di-(9Z-octadecenoyl)-glycerol + (9Z)-octadecenoyl-CoA = 1,2,3-tri-(9Z-octadecenoyl)-glycerol + CoA [RHEA:38435]
  2,3-di-(9Z)-octadecenoyl-sn-glycerol + (9Z)-octadecenoyl-CoA = 1,2,3-tri-(9Z-octadecenoyl)-glycerol + CoA [RHEA:38439]
  1,2-di-(9Z-octadecenoyl)-sn-glycerol + hexadecanoyl-CoA = 1,2-di-(9Z)-octadecenoyl-3-hexadecanoyl-sn-glycerol + CoA [RHEA:38163]
  1,2-di-(9Z-octadecenoyl)-sn-glycerol + (9Z)-octadecenoyl-CoA = 1,2,3-tri-(9Z-octadecenoyl)-glycerol + CoA [RHEA:38219]
  2-(9Z-octadecenoyl)-glycerol + (9Z)-octadecenoyl-CoA = 1,2-di-(9Z-octadecenoyl)-sn-glycerol + CoA [RHEA:37911]
  1-(9Z-octadecenoyl)-glycerol + (9Z)-octadecenoyl-CoA = 1,2-di-(9Z-octadecenoyl)-glycerol + CoA [RHEA:37915]
Member: diacylglycerol O-acyltransferase (EC 2.3.1.20); retinol O-fatty-acyltransferase (EC 2.3.1.76). Genes: DGAT1 (A0A8C7K348)
  all-trans-retinol + hexadecanoyl-CoA = all-trans-retinyl hexadecanoate + CoA [RHEA:38175]
  an acyl-CoA + a 1,2-diacyl-sn-glycerol = a triacyl-sn-glycerol + CoA [RHEA:10868]
  1-O-(9Z-octadecyl)-3-(9Z-octadecenoyl)-glycerol + (9Z)-octadecenoyl-CoA = 1-O-(9Z-octadecenyl)-2,3-di-(9Z-octadecenoyl)glycerol + CoA [RHEA:55344]
  2,3-di-(9Z)-octadecenoyl-sn-glycerol + (9Z)-octadecenoyl-CoA = 1,2,3-tri-(9Z-octadecenoyl)-glycerol + CoA [RHEA:38439]
  1,2-di-(9Z-octadecenoyl)-sn-glycerol + hexadecanoyl-CoA = 1,2-di-(9Z)-octadecenoyl-3-hexadecanoyl-sn-glycerol + CoA [RHEA:38163]
  2-(9Z-octadecenoyl)-glycerol + (9Z)-octadecenoyl-CoA = 1,2-di-(9Z-octadecenoyl)-sn-glycerol + CoA [RHEA:37911]
  1-(9Z-octadecenoyl)-glycerol + (9Z)-octadecenoyl-CoA = 1,2-di-(9Z-octadecenoyl)-glycerol + CoA [RHEA:37915]
  hexadecan-1-ol + hexadecanoyl-CoA = hexadecyl hexadecanoate + CoA [RHEA:38167]
  1,2-di-(9Z-octadecenoyl)-glycerol + (9Z)-octadecenoate + H(+) = 1,2,3-tri-(9Z-octadecenoyl)-glycerol + H2O [RHEA:38379]
  all-trans-retinol + an acyl-CoA = an all-trans-retinyl ester + CoA [RHEA:11488]
  2-(9Z-octadecenoyl)-glycerol + hexadecanoyl-CoA = 1-hexadecanoyl-2-(9Z-octadecenoyl)-sn-glycerol + CoA [RHEA:38071]
  hexadecane-1,2-diol + 2 hexadecanoyl-CoA = 1,2-O,O-dihexadecanoyl-1,2-hexadecanediol + 2 CoA [RHEA:38211]
  1-O-(9Z-octadecenyl)-glycerol + (9Z)-octadecenoyl-CoA = 1-O-(9Z-octadecyl)-3-(9Z-octadecenoyl)-glycerol + CoA [RHEA:55340]
  1-octadecanoyl-2-(5Z,8Z,11Z,14Z-eicosatetraenoyl)-sn-glycerol + (9Z)-octadecenoyl-CoA = 1-octadecanoyl-2-(5Z,8Z,11Z,14Z)-eicosatetraenoyl-3-(9Z)-octadecenoyl-sn-glycerol + CoA [RHEA:38307]
  hexadecane-1,2-diol + hexadecanoyl-CoA = 2-hydroxyhexadecyl hexadecanoate + CoA [RHEA:38171]
  13-cis-retinol + hexadecanoyl-CoA = 13-cis-retinyl hexadecanoate + CoA [RHEA:55296]
  1,3-di-(9Z-octadecenoyl)-glycerol + (9Z)-octadecenoyl-CoA = 1,2,3-tri-(9Z-octadecenoyl)-glycerol + CoA [RHEA:38435]
  1,2-di-(9Z-octadecenoyl)-sn-glycerol + (9Z)-octadecenoyl-CoA = 1,2,3-tri-(9Z-octadecenoyl)-glycerol + CoA [RHEA:38219]
Member: diacylglycerol O-acyltransferase (EC 2.3.1.20); retinol O-fatty-acyltransferase (EC 2.3.1.76). Genes: DGAT1 (A0A8C7DDX8)
  all-trans-retinol + hexadecanoyl-CoA = all-trans-retinyl hexadecanoate + CoA [RHEA:38175]
  1-O-(9Z-octadecyl)-3-(9Z-octadecenoyl)-glycerol + (9Z)-octadecenoyl-CoA = 1-O-(9Z-octadecenyl)-2,3-di-(9Z-octadecenoyl)glycerol + CoA [RHEA:55344]
  an acyl-CoA + a 1,2-diacyl-sn-glycerol = a triacyl-sn-glycerol + CoA [RHEA:10868]
  2,3-di-(9Z)-octadecenoyl-sn-glycerol + (9Z)-octadecenoyl-CoA = 1,2,3-tri-(9Z-octadecenoyl)-glycerol + CoA [RHEA:38439]
  13-cis-retinol + hexadecanoyl-CoA = 13-cis-retinyl hexadecanoate + CoA [RHEA:55296]
  hexadecane-1,2-diol + 2 hexadecanoyl-CoA = 1,2-O,O-dihexadecanoyl-1,2-hexadecanediol + 2 CoA [RHEA:38211]
  1,3-di-(9Z-octadecenoyl)-glycerol + (9Z)-octadecenoyl-CoA = 1,2,3-tri-(9Z-octadecenoyl)-glycerol + CoA [RHEA:38435]
  1-octadecanoyl-2-(5Z,8Z,11Z,14Z-eicosatetraenoyl)-sn-glycerol + (9Z)-octadecenoyl-CoA = 1-octadecanoyl-2-(5Z,8Z,11Z,14Z)-eicosatetraenoyl-3-(9Z)-octadecenoyl-sn-glycerol + CoA [RHEA:38307]
  hexadecan-1-ol + hexadecanoyl-CoA = hexadecyl hexadecanoate + CoA [RHEA:38167]
  1,2-di-(9Z-octadecenoyl)-sn-glycerol + (9Z)-octadecenoyl-CoA = 1,2,3-tri-(9Z-octadecenoyl)-glycerol + CoA [RHEA:38219]
  hexadecane-1,2-diol + hexadecanoyl-CoA = 2-hydroxyhexadecyl hexadecanoate + CoA [RHEA:38171]
  1,2-di-(9Z-octadecenoyl)-sn-glycerol + hexadecanoyl-CoA = 1,2-di-(9Z)-octadecenoyl-3-hexadecanoyl-sn-glycerol + CoA [RHEA:38163]
  all-trans-retinol + an acyl-CoA = an all-trans-retinyl ester + CoA [RHEA:11488]
  1-O-(9Z-octadecenyl)-glycerol + (9Z)-octadecenoyl-CoA = 1-O-(9Z-octadecyl)-3-(9Z-octadecenoyl)-glycerol + CoA [RHEA:55340]
  1,2-di-(9Z-octadecenoyl)-glycerol + (9Z)-octadecenoate + H(+) = 1,2,3-tri-(9Z-octadecenoyl)-glycerol + H2O [RHEA:38379]
  2-(9Z-octadecenoyl)-glycerol + hexadecanoyl-CoA = 1-hexadecanoyl-2-(9Z-octadecenoyl)-sn-glycerol + CoA [RHEA:38071]
  2-(9Z-octadecenoyl)-glycerol + (9Z)-octadecenoyl-CoA = 1,2-di-(9Z-octadecenoyl)-sn-glycerol + CoA [RHEA:37911]
  1-(9Z-octadecenoyl)-glycerol + (9Z)-octadecenoyl-CoA = 1,2-di-(9Z-octadecenoyl)-glycerol + CoA [RHEA:37915]
Member: retinol O-fatty-acyltransferase (EC 2.3.1.76); diacylglycerol O-acyltransferase (EC 2.3.1.20). Genes: DGAT1 (A0A8C7DGF0)
  1,2-di-(9Z-octadecenoyl)-glycerol + (9Z)-octadecenoate + H(+) = 1,2,3-tri-(9Z-octadecenoyl)-glycerol + H2O [RHEA:38379]
  1-octadecanoyl-2-(5Z,8Z,11Z,14Z-eicosatetraenoyl)-sn-glycerol + (9Z)-octadecenoyl-CoA = 1-octadecanoyl-2-(5Z,8Z,11Z,14Z)-eicosatetraenoyl-3-(9Z)-octadecenoyl-sn-glycerol + CoA [RHEA:38307]
  1-O-(9Z-octadecyl)-3-(9Z-octadecenoyl)-glycerol + (9Z)-octadecenoyl-CoA = 1-O-(9Z-octadecenyl)-2,3-di-(9Z-octadecenoyl)glycerol + CoA [RHEA:55344]
  all-trans-retinol + an acyl-CoA = an all-trans-retinyl ester + CoA [RHEA:11488]
  hexadecane-1,2-diol + 2 hexadecanoyl-CoA = 1,2-O,O-dihexadecanoyl-1,2-hexadecanediol + 2 CoA [RHEA:38211]
  13-cis-retinol + hexadecanoyl-CoA = 13-cis-retinyl hexadecanoate + CoA [RHEA:55296]
  1,2-di-(9Z-octadecenoyl)-sn-glycerol + (9Z)-octadecenoyl-CoA = 1,2,3-tri-(9Z-octadecenoyl)-glycerol + CoA [RHEA:38219]
  1,3-di-(9Z-octadecenoyl)-glycerol + (9Z)-octadecenoyl-CoA = 1,2,3-tri-(9Z-octadecenoyl)-glycerol + CoA [RHEA:38435]
  2-(9Z-octadecenoyl)-glycerol + hexadecanoyl-CoA = 1-hexadecanoyl-2-(9Z-octadecenoyl)-sn-glycerol + CoA [RHEA:38071]
  hexadecane-1,2-diol + hexadecanoyl-CoA = 2-hydroxyhexadecyl hexadecanoate + CoA [RHEA:38171]
  1,2-di-(9Z-octadecenoyl)-sn-glycerol + hexadecanoyl-CoA = 1,2-di-(9Z)-octadecenoyl-3-hexadecanoyl-sn-glycerol + CoA [RHEA:38163]
  all-trans-retinol + hexadecanoyl-CoA = all-trans-retinyl hexadecanoate + CoA [RHEA:38175]
  2,3-di-(9Z)-octadecenoyl-sn-glycerol + (9Z)-octadecenoyl-CoA = 1,2,3-tri-(9Z-octadecenoyl)-glycerol + CoA [RHEA:38439]
  an acyl-CoA + a 1,2-diacyl-sn-glycerol = a triacyl-sn-glycerol + CoA [RHEA:10868]
  2-(9Z-octadecenoyl)-glycerol + (9Z)-octadecenoyl-CoA = 1,2-di-(9Z-octadecenoyl)-sn-glycerol + CoA [RHEA:37911]
  1-(9Z-octadecenoyl)-glycerol + (9Z)-octadecenoyl-CoA = 1,2-di-(9Z-octadecenoyl)-glycerol + CoA [RHEA:37915]
  hexadecan-1-ol + hexadecanoyl-CoA = hexadecyl hexadecanoate + CoA [RHEA:38167]
  1-O-(9Z-octadecenyl)-glycerol + (9Z)-octadecenoyl-CoA = 1-O-(9Z-octadecyl)-3-(9Z-octadecenoyl)-glycerol + CoA [RHEA:55340]
Member: retinol O-fatty-acyltransferase (EC 2.3.1.76); diacylglycerol O-acyltransferase (EC 2.3.1.20). Genes: DGAT1 (A0A8C7F7H2)
  2,3-di-(9Z)-octadecenoyl-sn-glycerol + (9Z)-octadecenoyl-CoA = 1,2,3-tri-(9Z-octadecenoyl)-glycerol + CoA [RHEA:38439]
  1,2-di-(9Z-octadecenoyl)-sn-glycerol + hexadecanoyl-CoA = 1,2-di-(9Z)-octadecenoyl-3-hexadecanoyl-sn-glycerol + CoA [RHEA:38163]
  all-trans-retinol + an acyl-CoA = an all-trans-retinyl ester + CoA [RHEA:11488]
  1-O-(9Z-octadecyl)-3-(9Z-octadecenoyl)-glycerol + (9Z)-octadecenoyl-CoA = 1-O-(9Z-octadecenyl)-2,3-di-(9Z-octadecenoyl)glycerol + CoA [RHEA:55344]
  1,3-di-(9Z-octadecenoyl)-glycerol + (9Z)-octadecenoyl-CoA = 1,2,3-tri-(9Z-octadecenoyl)-glycerol + CoA [RHEA:38435]
  1,2-di-(9Z-octadecenoyl)-sn-glycerol + (9Z)-octadecenoyl-CoA = 1,2,3-tri-(9Z-octadecenoyl)-glycerol + CoA [RHEA:38219]
  all-trans-retinol + hexadecanoyl-CoA = all-trans-retinyl hexadecanoate + CoA [RHEA:38175]
  1,2-di-(9Z-octadecenoyl)-glycerol + (9Z)-octadecenoate + H(+) = 1,2,3-tri-(9Z-octadecenoyl)-glycerol + H2O [RHEA:38379]
  2-(9Z-octadecenoyl)-glycerol + hexadecanoyl-CoA = 1-hexadecanoyl-2-(9Z-octadecenoyl)-sn-glycerol + CoA [RHEA:38071]
  hexadecane-1,2-diol + hexadecanoyl-CoA = 2-hydroxyhexadecyl hexadecanoate + CoA [RHEA:38171]
  1-O-(9Z-octadecenyl)-glycerol + (9Z)-octadecenoyl-CoA = 1-O-(9Z-octadecyl)-3-(9Z-octadecenoyl)-glycerol + CoA [RHEA:55340]
  1-octadecanoyl-2-(5Z,8Z,11Z,14Z-eicosatetraenoyl)-sn-glycerol + (9Z)-octadecenoyl-CoA = 1-octadecanoyl-2-(5Z,8Z,11Z,14Z)-eicosatetraenoyl-3-(9Z)-octadecenoyl-sn-glycerol + CoA [RHEA:38307]
  an acyl-CoA + a 1,2-diacyl-sn-glycerol = a triacyl-sn-glycerol + CoA [RHEA:10868]
  hexadecan-1-ol + hexadecanoyl-CoA = hexadecyl hexadecanoate + CoA [RHEA:38167]
  2-(9Z-octadecenoyl)-glycerol + (9Z)-octadecenoyl-CoA = 1,2-di-(9Z-octadecenoyl)-sn-glycerol + CoA [RHEA:37911]
  1-(9Z-octadecenoyl)-glycerol + (9Z)-octadecenoyl-CoA = 1,2-di-(9Z-octadecenoyl)-glycerol + CoA [RHEA:37915]
  13-cis-retinol + hexadecanoyl-CoA = 13-cis-retinyl hexadecanoate + CoA [RHEA:55296]
  hexadecane-1,2-diol + 2 hexadecanoyl-CoA = 1,2-O,O-dihexadecanoyl-1,2-hexadecanediol + 2 CoA [RHEA:38211]
Member: retinol O-fatty-acyltransferase (EC 2.3.1.76); diacylglycerol O-acyltransferase (EC 2.3.1.20). Genes: DGAT1 (A0A8C7N261)
  2,3-di-(9Z)-octadecenoyl-sn-glycerol + (9Z)-octadecenoyl-CoA = 1,2,3-tri-(9Z-octadecenoyl)-glycerol + CoA [RHEA:38439]
  1,2-di-(9Z-octadecenoyl)-sn-glycerol + hexadecanoyl-CoA = 1,2-di-(9Z)-octadecenoyl-3-hexadecanoyl-sn-glycerol + CoA [RHEA:38163]
  1-O-(9Z-octadecyl)-3-(9Z-octadecenoyl)-glycerol + (9Z)-octadecenoyl-CoA = 1-O-(9Z-octadecenyl)-2,3-di-(9Z-octadecenoyl)glycerol + CoA [RHEA:55344]
  1,3-di-(9Z-octadecenoyl)-glycerol + (9Z)-octadecenoyl-CoA = 1,2,3-tri-(9Z-octadecenoyl)-glycerol + CoA [RHEA:38435]
  2-(9Z-octadecenoyl)-glycerol + (9Z)-octadecenoyl-CoA = 1,2-di-(9Z-octadecenoyl)-sn-glycerol + CoA [RHEA:37911]
  1-(9Z-octadecenoyl)-glycerol + (9Z)-octadecenoyl-CoA = 1,2-di-(9Z-octadecenoyl)-glycerol + CoA [RHEA:37915]
  1-O-(9Z-octadecenyl)-glycerol + (9Z)-octadecenoyl-CoA = 1-O-(9Z-octadecyl)-3-(9Z-octadecenoyl)-glycerol + CoA [RHEA:55340]
  1-octadecanoyl-2-(5Z,8Z,11Z,14Z-eicosatetraenoyl)-sn-glycerol + (9Z)-octadecenoyl-CoA = 1-octadecanoyl-2-(5Z,8Z,11Z,14Z)-eicosatetraenoyl-3-(9Z)-octadecenoyl-sn-glycerol + CoA [RHEA:38307]
  1,2-di-(9Z-octadecenoyl)-sn-glycerol + (9Z)-octadecenoyl-CoA = 1,2,3-tri-(9Z-octadecenoyl)-glycerol + CoA [RHEA:38219]
  1,2-di-(9Z-octadecenoyl)-glycerol + (9Z)-octadecenoate + H(+) = 1,2,3-tri-(9Z-octadecenoyl)-glycerol + H2O [RHEA:38379]
  all-trans-retinol + an acyl-CoA = an all-trans-retinyl ester + CoA [RHEA:11488]
  2-(9Z-octadecenoyl)-glycerol + hexadecanoyl-CoA = 1-hexadecanoyl-2-(9Z-octadecenoyl)-sn-glycerol + CoA [RHEA:38071]
  an acyl-CoA + a 1,2-diacyl-sn-glycerol = a triacyl-sn-glycerol + CoA [RHEA:10868]
  all-trans-retinol + hexadecanoyl-CoA = all-trans-retinyl hexadecanoate + CoA [RHEA:38175]
  13-cis-retinol + hexadecanoyl-CoA = 13-cis-retinyl hexadecanoate + CoA [RHEA:55296]
  hexadecane-1,2-diol + hexadecanoyl-CoA = 2-hydroxyhexadecyl hexadecanoate + CoA [RHEA:38171]
  hexadecan-1-ol + hexadecanoyl-CoA = hexadecyl hexadecanoate + CoA [RHEA:38167]
  hexadecane-1,2-diol + 2 hexadecanoyl-CoA = 1,2-O,O-dihexadecanoyl-1,2-hexadecanediol + 2 CoA [RHEA:38211]
Member: diacylglycerol kinase (ATP) (EC 2.7.1.107). Genes: DGKH (A0A8C7CKC2), DGKD (A0A8C7D4N7), DGKQ (A0A8C7DA75), DGKZ (A0A8C7H298), DGKE (A0A8C7H5W5), si:dkey-172j4.3 (A0A8C7IAJ3), LOC109879103 (A0A8C7IHS8), ENSOKIG00005045423.1 (A0A8C7KJL9)
  1,2-di-(9Z-octadecenoyl)-sn-glycerol + ATP = 1,2-di-(9Z-octadecenoyl)-sn-glycero-3-phosphate + ADP + H(+) [RHEA:40327]
  a 1,2-diacyl-sn-glycerol + ATP = a 1,2-diacyl-sn-glycero-3-phosphate + ADP + H(+) [RHEA:10272]
Member: diacylglycerol kinase (ATP) (EC 2.7.1.107); ceramide kinase (EC 2.7.1.138); acylglycerol kinase (EC 2.7.1.94). Genes: AGK (A0A8C7G6U8)
  1,2-di-(9Z-octadecenoyl)-sn-glycerol + ATP = 1,2-di-(9Z-octadecenoyl)-sn-glycero-3-phosphate + ADP + H(+) [RHEA:40327]
  a 1,2-diacyl-sn-glycerol + ATP = a 1,2-diacyl-sn-glycero-3-phosphate + ADP + H(+) [RHEA:10272]
  an N-acylsphing-4-enine + ATP = an N-acylsphing-4-enine 1-phosphate + ADP + H(+) [RHEA:17929]
  1-hexadecanoyl-sn-glycerol + ATP = 1-hexadecanoyl-sn-glycero-3-phosphate + ADP + H(+) [RHEA:43308]
  N-(hexanoyl)sphing-4-enine + ATP = N-hexanoylsphing-4-enine 1-phosphate + ADP + H(+) [RHEA:43312]
  2-(5Z,8Z,11Z,14Z-eicosatetraenoyl)-glycerol + ATP = 2-(5Z,8Z,11Z,14Z-eicosatetraenoyl)-sn-glycero-3-phosphate + ADP + H(+) [RHEA:43316]
  1-(9Z-octadecenoyl)-sn-glycerol + ATP = 1-(9Z-octadecenoyl)-sn-glycero-3-phosphate + ADP + H(+) [RHEA:41079]
  a 2-acylglycerol + ATP = a 2-acyl-sn-glycerol 3-phosphate + ADP + H(+) [RHEA:39847]
  a 1-acyl-sn-glycerol + ATP = a 1-acyl-sn-glycero-3-phosphate + ADP + H(+) [RHEA:33747]
  1-(5Z,8Z,11Z,14Z-eicosatetraenoyl)-sn-glycerol + ATP = 1-(5Z,8Z,11Z,14Z-eicosatetraenoyl)-sn-glycero-3-phosphate + ADP + H(+) [RHEA:43328]
  a monoacylglycerol + ATP = a monoacyl-sn-glycero-3-phosphate + ADP + H(+) [RHEA:19293]
Member: diacylglycerol kinase (ATP) (EC 2.7.1.107); acylglycerol kinase (EC 2.7.1.94); ceramide kinase (EC 2.7.1.138). Genes: AGK (A0A8C7M9P4)
  1,2-di-(9Z-octadecenoyl)-sn-glycerol + ATP = 1,2-di-(9Z-octadecenoyl)-sn-glycero-3-phosphate + ADP + H(+) [RHEA:40327]
  a 1,2-diacyl-sn-glycerol + ATP = a 1,2-diacyl-sn-glycero-3-phosphate + ADP + H(+) [RHEA:10272]
  a monoacylglycerol + ATP = a monoacyl-sn-glycero-3-phosphate + ADP + H(+) [RHEA:19293]
  a 1-acyl-sn-glycerol + ATP = a 1-acyl-sn-glycero-3-phosphate + ADP + H(+) [RHEA:33747]
  1-(5Z,8Z,11Z,14Z-eicosatetraenoyl)-sn-glycerol + ATP = 1-(5Z,8Z,11Z,14Z-eicosatetraenoyl)-sn-glycero-3-phosphate + ADP + H(+) [RHEA:43328]
  an N-acylsphing-4-enine + ATP = an N-acylsphing-4-enine 1-phosphate + ADP + H(+) [RHEA:17929]
  a 2-acylglycerol + ATP = a 2-acyl-sn-glycerol 3-phosphate + ADP + H(+) [RHEA:39847]
  1-hexadecanoyl-sn-glycerol + ATP = 1-hexadecanoyl-sn-glycero-3-phosphate + ADP + H(+) [RHEA:43308]
  N-(hexanoyl)sphing-4-enine + ATP = N-hexanoylsphing-4-enine 1-phosphate + ADP + H(+) [RHEA:43312]
  2-(5Z,8Z,11Z,14Z-eicosatetraenoyl)-glycerol + ATP = 2-(5Z,8Z,11Z,14Z-eicosatetraenoyl)-sn-glycero-3-phosphate + ADP + H(+) [RHEA:43316]
  1-(9Z-octadecenoyl)-sn-glycerol + ATP = 1-(9Z-octadecenoyl)-sn-glycero-3-phosphate + ADP + H(+) [RHEA:41079]
Member: diacylglycerol kinase (ATP) (EC 2.7.1.107); acylglycerol kinase (EC 2.7.1.94); ceramide kinase (EC 2.7.1.138). Genes: AGK (A0A8C7K0C2)
  1,2-di-(9Z-octadecenoyl)-sn-glycerol + ATP = 1,2-di-(9Z-octadecenoyl)-sn-glycero-3-phosphate + ADP + H(+) [RHEA:40327]
  a 1,2-diacyl-sn-glycerol + ATP = a 1,2-diacyl-sn-glycero-3-phosphate + ADP + H(+) [RHEA:10272]
  a monoacylglycerol + ATP = a monoacyl-sn-glycero-3-phosphate + ADP + H(+) [RHEA:19293]
  a 1-acyl-sn-glycerol + ATP = a 1-acyl-sn-glycero-3-phosphate + ADP + H(+) [RHEA:33747]
  1-(5Z,8Z,11Z,14Z-eicosatetraenoyl)-sn-glycerol + ATP = 1-(5Z,8Z,11Z,14Z-eicosatetraenoyl)-sn-glycero-3-phosphate + ADP + H(+) [RHEA:43328]
  1-(9Z-octadecenoyl)-sn-glycerol + ATP = 1-(9Z-octadecenoyl)-sn-glycero-3-phosphate + ADP + H(+) [RHEA:41079]
  1-hexadecanoyl-sn-glycerol + ATP = 1-hexadecanoyl-sn-glycero-3-phosphate + ADP + H(+) [RHEA:43308]
  N-(hexanoyl)sphing-4-enine + ATP = N-hexanoylsphing-4-enine 1-phosphate + ADP + H(+) [RHEA:43312]
  2-(5Z,8Z,11Z,14Z-eicosatetraenoyl)-glycerol + ATP = 2-(5Z,8Z,11Z,14Z-eicosatetraenoyl)-sn-glycero-3-phosphate + ADP + H(+) [RHEA:43316]
  an N-acylsphing-4-enine + ATP = an N-acylsphing-4-enine 1-phosphate + ADP + H(+) [RHEA:17929]
  a 2-acylglycerol + ATP = a 2-acyl-sn-glycerol 3-phosphate + ADP + H(+) [RHEA:39847]
Member: diacylglycerol kinase (ATP) (EC 2.7.1.107); acylglycerol kinase (EC 2.7.1.94); ceramide kinase (EC 2.7.1.138). Genes: AGK (A0A8C7MA28)
  1,2-di-(9Z-octadecenoyl)-sn-glycerol + ATP = 1,2-di-(9Z-octadecenoyl)-sn-glycero-3-phosphate + ADP + H(+) [RHEA:40327]
  a 1,2-diacyl-sn-glycerol + ATP = a 1,2-diacyl-sn-glycero-3-phosphate + ADP + H(+) [RHEA:10272]
  a monoacylglycerol + ATP = a monoacyl-sn-glycero-3-phosphate + ADP + H(+) [RHEA:19293]
  1-(9Z-octadecenoyl)-sn-glycerol + ATP = 1-(9Z-octadecenoyl)-sn-glycero-3-phosphate + ADP + H(+) [RHEA:41079]
  1-hexadecanoyl-sn-glycerol + ATP = 1-hexadecanoyl-sn-glycero-3-phosphate + ADP + H(+) [RHEA:43308]
  N-(hexanoyl)sphing-4-enine + ATP = N-hexanoylsphing-4-enine 1-phosphate + ADP + H(+) [RHEA:43312]
  2-(5Z,8Z,11Z,14Z-eicosatetraenoyl)-glycerol + ATP = 2-(5Z,8Z,11Z,14Z-eicosatetraenoyl)-sn-glycero-3-phosphate + ADP + H(+) [RHEA:43316]
  a 2-acylglycerol + ATP = a 2-acyl-sn-glycerol 3-phosphate + ADP + H(+) [RHEA:39847]
  a 1-acyl-sn-glycerol + ATP = a 1-acyl-sn-glycero-3-phosphate + ADP + H(+) [RHEA:33747]
  1-(5Z,8Z,11Z,14Z-eicosatetraenoyl)-sn-glycerol + ATP = 1-(5Z,8Z,11Z,14Z-eicosatetraenoyl)-sn-glycero-3-phosphate + ADP + H(+) [RHEA:43328]
  an N-acylsphing-4-enine + ATP = an N-acylsphing-4-enine 1-phosphate + ADP + H(+) [RHEA:17929]
Member: diacylglycerol kinase (ATP) (EC 2.7.1.107). Genes: LOC109896321 (A0A8C7D9N6), DGKZ (A0A8C7DHZ2), LOC109879103 (A0A8C7IEM9)
  1,2-di-(9Z-octadecenoyl)-sn-glycerol + ATP = 1,2-di-(9Z-octadecenoyl)-sn-glycero-3-phosphate + ADP + H(+) [RHEA:40327]
  a 1,2-diacyl-sn-glycerol + ATP = a 1,2-diacyl-sn-glycero-3-phosphate + ADP + H(+) [RHEA:10272]
  1-octadecanoyl-2-(5Z,8Z,11Z,14Z-eicosatetraenoyl)-sn-glycerol + ATP = 1-octadecanoyl-2-(5Z,8Z,11Z,14Z-eicosatetraenoyl)-sn-glycero-3-phosphate + ADP + H(+) [RHEA:40323]
Member: diacylglycerol kinase (ATP) (EC 2.7.1.107). Genes: LOC109867977 (A0A8C7CYG3), LOC109870683 (A0A8C7FTY1), DGKA (A0A8C7GQF2), DGKB (A0A8C7HBC9)
  1,2-di-(9Z-octadecenoyl)-sn-glycerol + ATP = 1,2-di-(9Z-octadecenoyl)-sn-glycero-3-phosphate + ADP + H(+) [RHEA:40327]
  a 1,2-diacyl-sn-glycerol + ATP = a 1,2-diacyl-sn-glycero-3-phosphate + ADP + H(+) [RHEA:10272]
  1-octadecanoyl-2-(5Z,8Z,11Z,14Z-eicosatetraenoyl)-sn-glycerol + ATP = 1-octadecanoyl-2-(5Z,8Z,11Z,14Z-eicosatetraenoyl)-sn-glycero-3-phosphate + ADP + H(+) [RHEA:40323]
  1,2-didecanoyl-sn-glycerol + ATP = 1,2-didecanoyl-sn-glycero-3-phosphate + ADP + H(+) [RHEA:43428]
Member: diacylglycerol kinase (ATP) (EC 2.7.1.107); alkylglycerol kinase (EC 2.7.1.93). Genes: DGKZ (A0A8C7GY17)
  1,2-di-(9Z-octadecenoyl)-sn-glycerol + ATP = 1,2-di-(9Z-octadecenoyl)-sn-glycero-3-phosphate + ADP + H(+) [RHEA:40327]
  a 1,2-diacyl-sn-glycerol + ATP = a 1,2-diacyl-sn-glycero-3-phosphate + ADP + H(+) [RHEA:10272]
  1-octadecanoyl-2-(5Z,8Z,11Z,14Z-eicosatetraenoyl)-sn-glycerol + ATP = 1-octadecanoyl-2-(5Z,8Z,11Z,14Z-eicosatetraenoyl)-sn-glycero-3-phosphate + ADP + H(+) [RHEA:40323]
  1,2-didecanoyl-sn-glycerol + ATP = 1,2-didecanoyl-sn-glycero-3-phosphate + ADP + H(+) [RHEA:43428]
  a 1-O-alkyl-sn-glycerol + ATP = a 1-O-alkyl-sn-glycero-3-phosphate + ADP + H(+) [RHEA:16937]
  1-O-hexadecyl-2-acetyl-sn-glycerol + ATP = 1-O-hexadecyl-2-acetyl-sn-glycero-3-phosphate + ADP + H(+) [RHEA:41676]
  1-O-hexadecyl-sn-glycerol + ATP = 1-O-hexadecyl-sn-glycero-3-phosphate + ADP + H(+) [RHEA:41672]
  1-O-alkyl-2-acyl-sn-glycerol + ATP = 1-O-alkyl-2-acyl-sn-glycero-3-phosphate + ADP + H(+) [RHEA:44072]
  1-O-hexadecyl-2-(9Z-octadecenoyl)-sn-glycerol + ATP = 1-O-hexadecyl-2-(9Z-octadecenoyl)-sn-glycero-3-phosphate + ADP + H(+) [RHEA:40407]
  1-O-hexadecyl-2-(5Z,8Z,11Z,14Z-eicosatetraenoyl)-sn-glycerol + ATP = 1-O-hexadecyl-2-(5Z,8Z,11Z,14Z-eicosatetraenoyl)-sn-glycero-3-phosphate + ADP + H(+) [RHEA:40403]
  1-hexadecanoyl-2-(9Z-octadecenoyl)-sn-glycerol + ATP = 1-hexadecanoyl-2-(9Z-octadecenoyl)-sn-glycero-3-phosphate + ADP + H(+) [RHEA:43416]
  1-eicosanoyl-2-(5Z,8Z,11Z,14Z)-eicosatetraenoyl-sn-glycerol + ATP = 1-eicosanoyl-2-(5Z,8Z,11Z,14Z)-eicosatetraenoyl-sn-glycero-3-phosphate + ADP + H(+) [RHEA:40331]
  1,2-di-(5Z,8Z,11Z,14Z)-eicosatetraenoyl-sn-glycerol + ATP = 1,2-di-(5Z,8Z,11Z,14Z)-eicosatetraenoyl-sn-glycero-3-phosphate + ADP + H(+) [RHEA:40351]
  1-hexadecanoyl-2-(5Z,8Z,11Z,14Z-eicosatetraenoyl)-sn-glycerol + ATP = 1-hexadecanoyl-2-(5Z,8Z,11Z,14Z-eicosatetraenoyl)-sn-glycero-3-phosphate + ADP + H(+) [RHEA:40335]
  1,2-ditetradecanoyl-sn-glycerol + ATP = 1,2-ditetradecanoyl-sn-glycero-3-phosphate + ADP + H(+) [RHEA:43444]
  1-(9Z-octadecenoyl)-2-hexadecanoyl-sn-glycerol + ATP = 1-(9Z)-octadecenoyl-2-hexadecanoyl-sn-glycero-3-phosphate + ADP + H(+) [RHEA:43420]
  1-octadecanoyl-2-(4Z,7Z,10Z,13Z,16Z,19Z-docosahexaenoyl)-sn-glycerol + ATP = 1-octadecanoyl-2-(4Z,7Z,10Z,13Z,16Z,19Z-docosahexaenoyl)-sn-glycero-3-phosphate + ADP + H(+) [RHEA:40359]
  1-octadecanoyl-2-(9Z-octadecenoyl)-sn-glycerol + ATP = 1-octadecanoyl-2-(9Z-octadecenoyl)-sn-glycero-3-phosphate + ADP + H(+) [RHEA:43424]
Member: diacylglycerol kinase (ATP) (EC 2.7.1.107); alkylglycerol kinase (EC 2.7.1.93). Genes: DGKA (A0A8C7IX10)
  1,2-di-(9Z-octadecenoyl)-sn-glycerol + ATP = 1,2-di-(9Z-octadecenoyl)-sn-glycero-3-phosphate + ADP + H(+) [RHEA:40327]
  a 1,2-diacyl-sn-glycerol + ATP = a 1,2-diacyl-sn-glycero-3-phosphate + ADP + H(+) [RHEA:10272]
  1-octadecanoyl-2-(5Z,8Z,11Z,14Z-eicosatetraenoyl)-sn-glycerol + ATP = 1-octadecanoyl-2-(5Z,8Z,11Z,14Z-eicosatetraenoyl)-sn-glycero-3-phosphate + ADP + H(+) [RHEA:40323]
  1,2-didecanoyl-sn-glycerol + ATP = 1,2-didecanoyl-sn-glycero-3-phosphate + ADP + H(+) [RHEA:43428]
  a 1-O-alkyl-sn-glycerol + ATP = a 1-O-alkyl-sn-glycero-3-phosphate + ADP + H(+) [RHEA:16937]
  1-O-hexadecyl-2-acetyl-sn-glycerol + ATP = 1-O-hexadecyl-2-acetyl-sn-glycero-3-phosphate + ADP + H(+) [RHEA:41676]
  1-O-hexadecyl-sn-glycerol + ATP = 1-O-hexadecyl-sn-glycero-3-phosphate + ADP + H(+) [RHEA:41672]
  1-O-alkyl-2-acyl-sn-glycerol + ATP = 1-O-alkyl-2-acyl-sn-glycero-3-phosphate + ADP + H(+) [RHEA:44072]
  1-O-hexadecyl-2-(9Z-octadecenoyl)-sn-glycerol + ATP = 1-O-hexadecyl-2-(9Z-octadecenoyl)-sn-glycero-3-phosphate + ADP + H(+) [RHEA:40407]
  1-O-hexadecyl-2-(5Z,8Z,11Z,14Z-eicosatetraenoyl)-sn-glycerol + ATP = 1-O-hexadecyl-2-(5Z,8Z,11Z,14Z-eicosatetraenoyl)-sn-glycero-3-phosphate + ADP + H(+) [RHEA:40403]
  1-hexadecanoyl-2-(9Z-octadecenoyl)-sn-glycerol + ATP = 1-hexadecanoyl-2-(9Z-octadecenoyl)-sn-glycero-3-phosphate + ADP + H(+) [RHEA:43416]
  1,2-dihexadecanoyl-sn-glycerol + ATP = 1,2-dihexadecanoyl-sn-glycero-3-phosphate + ADP + H(+) [RHEA:63324]
  2-(9Z-octadecenoyl)-glycerol + ATP = 2-(9Z-octadecenoyl)-sn-glycero-3-phosphate + ADP + H(+) [RHEA:63328]
Member: diacylglycerol kinase (ATP) (EC 2.7.1.107); alkylglycerol kinase (EC 2.7.1.93). Genes: DGKZ (A0A8C7N242)
  1,2-di-(9Z-octadecenoyl)-sn-glycerol + ATP = 1,2-di-(9Z-octadecenoyl)-sn-glycero-3-phosphate + ADP + H(+) [RHEA:40327]
  a 1,2-diacyl-sn-glycerol + ATP = a 1,2-diacyl-sn-glycero-3-phosphate + ADP + H(+) [RHEA:10272]
  1-octadecanoyl-2-(5Z,8Z,11Z,14Z-eicosatetraenoyl)-sn-glycerol + ATP = 1-octadecanoyl-2-(5Z,8Z,11Z,14Z-eicosatetraenoyl)-sn-glycero-3-phosphate + ADP + H(+) [RHEA:40323]
  1,2-didecanoyl-sn-glycerol + ATP = 1,2-didecanoyl-sn-glycero-3-phosphate + ADP + H(+) [RHEA:43428]
  a 1-O-alkyl-sn-glycerol + ATP = a 1-O-alkyl-sn-glycero-3-phosphate + ADP + H(+) [RHEA:16937]
  1-O-alkyl-2-acyl-sn-glycerol + ATP = 1-O-alkyl-2-acyl-sn-glycero-3-phosphate + ADP + H(+) [RHEA:44072]
  1-O-hexadecyl-sn-glycerol + ATP = 1-O-hexadecyl-sn-glycero-3-phosphate + ADP + H(+) [RHEA:41672]
  1-O-hexadecyl-2-acetyl-sn-glycerol + ATP = 1-O-hexadecyl-2-acetyl-sn-glycero-3-phosphate + ADP + H(+) [RHEA:41676]
  1-O-hexadecyl-2-(5Z,8Z,11Z,14Z-eicosatetraenoyl)-sn-glycerol + ATP = 1-O-hexadecyl-2-(5Z,8Z,11Z,14Z-eicosatetraenoyl)-sn-glycero-3-phosphate + ADP + H(+) [RHEA:40403]
  1-hexadecanoyl-2-(9Z-octadecenoyl)-sn-glycerol + ATP = 1-hexadecanoyl-2-(9Z-octadecenoyl)-sn-glycero-3-phosphate + ADP + H(+) [RHEA:43416]
  1-O-hexadecyl-2-(9Z-octadecenoyl)-sn-glycerol + ATP = 1-O-hexadecyl-2-(9Z-octadecenoyl)-sn-glycero-3-phosphate + ADP + H(+) [RHEA:40407]
  1-hexadecanoyl-2-(5Z,8Z,11Z,14Z-eicosatetraenoyl)-sn-glycerol + ATP = 1-hexadecanoyl-2-(5Z,8Z,11Z,14Z-eicosatetraenoyl)-sn-glycero-3-phosphate + ADP + H(+) [RHEA:40335]
  1-eicosanoyl-2-(5Z,8Z,11Z,14Z)-eicosatetraenoyl-sn-glycerol + ATP = 1-eicosanoyl-2-(5Z,8Z,11Z,14Z)-eicosatetraenoyl-sn-glycero-3-phosphate + ADP + H(+) [RHEA:40331]
  1,2-di-(5Z,8Z,11Z,14Z)-eicosatetraenoyl-sn-glycerol + ATP = 1,2-di-(5Z,8Z,11Z,14Z)-eicosatetraenoyl-sn-glycero-3-phosphate + ADP + H(+) [RHEA:40351]
  1-octadecanoyl-2-(4Z,7Z,10Z,13Z,16Z,19Z-docosahexaenoyl)-sn-glycerol + ATP = 1-octadecanoyl-2-(4Z,7Z,10Z,13Z,16Z,19Z-docosahexaenoyl)-sn-glycero-3-phosphate + ADP + H(+) [RHEA:40359]
  1-(9Z-octadecenoyl)-2-hexadecanoyl-sn-glycerol + ATP = 1-(9Z)-octadecenoyl-2-hexadecanoyl-sn-glycero-3-phosphate + ADP + H(+) [RHEA:43420]
  1,2-ditetradecanoyl-sn-glycerol + ATP = 1,2-ditetradecanoyl-sn-glycero-3-phosphate + ADP + H(+) [RHEA:43444]
  1-octadecanoyl-2-(9Z-octadecenoyl)-sn-glycerol + ATP = 1-octadecanoyl-2-(9Z-octadecenoyl)-sn-glycero-3-phosphate + ADP + H(+) [RHEA:43424]
